Pathway: Mismatch repair - Phycisphaera mikurensis
KEGG pathway phm03430
Organism: Phycisphaera mikurensis (Prokaryotes > Bacteria > Planctomycetota > Phycisphaera)
Genes are placed on KEGG's reference pathway by orthology. The organism may not use every step.
Class: Genetic Information Processing > Replication and repair

Genes:
  mutS (PSMK_24490): DNA mismatch repair protein MutS [K03555]
  mutL (PSMK_20480): DNA mismatch repair protein MutL [K03572]
  pcrA (PSMK_16820): ATP-dependent DNA helicase PcrA [K03657; EC 5.6.2.4]
  xseA (PSMK_19150): exodeoxyribonuclease VII large subunit [K03601; EC 3.1.11.6]
  xseB (PSMK_18490): exodeoxyribonuclease VII small subunit [K03602; EC 3.1.11.6]
  recJ (PSMK_31510): single-stranded-DNA-specific exonuclease RecJ [K07462; EC 3.1.-.-]
  ssb (PSMK_16170): single-stranded DNA-binding protein [K03111]
  dnaE (PSMK_24270): DNA polymerase III alpha subunit [K02337; EC 2.7.7.7]
  dnaN (PSMK_03840): DNA polymerase III beta subunit [K02338; EC 2.7.7.7]
  dnaX (PSMK_05840): DNA polymerase III gamma/tau subunit [K02343; EC 2.7.7.7]
  holA (PSMK_26480): putative DNA polymerase III delta subunit [K02340; EC 2.7.7.7]
  holB (PSMK_07410): putative DNA polymerase III delta' subunit [K02341; EC 2.7.7.7]
  ligA (PSMK_26900): DNA ligase [K01972; EC 6.5.1.2]
